Organism: Klenkia taihuensis. Proteins placed by automatic annotation (unreviewed entries).

Member: phenylacetate--CoA ligase (EC 6.2.1.30). Genes: SAMN05661030_3238 (A0A1I1S345)
  2-phenylacetate + ATP + CoA = phenylacetyl-CoA + AMP + diphosphate [RHEA:20956]

Pathway: phenylacetate degradation (aromatic compound metabolism) in Klenkia taihuensis.
